maker-scaffold00227-augustus-gene-1.20 targets (part 3 of 4)
Castanea mollissima, PlantRegMap

Genes with the motif in their promoter, continued:
maker-scaffold02155-augustus-gene-0.32, g65855, g30713, g12943, g45507, g49570, g25778, snap_masked-scaffold18548-abinit-gene-0.1, g14314, augustus_masked-scaffold08787-abinit-gene-0.1, g15761, g16351, g21798, maker-scaffold08233-snap-gene-0.13, g24215, augustus_masked-scaffold01176-abinit-gene-0.7, g24255, maker-scaffold10170-snap-gene-0.6, g79741, g17602, g44542, maker-scaffold04957-augustus-gene-0.18, g41070, maker-scaffold11363-augustus-gene-0.10, g61400,
maker-scaffold06140-augustus-gene-0.11, g65809, g11950, g23834, g79378, maker-scaffold08813-snap-gene-0.8, g15044, maker-scaffold08471-snap-gene-0.8, g7816, maker-scaffold07218-snap-gene-0.20, g67169, maker-scaffold03548-augustus-gene-0.14, maker-scaffold00379-augustus-gene-1.17, g62185, g1380, g28601, g75018, g30671, maker-scaffold04571-augustus-gene-0.18, maker-scaffold04104-augustus-gene-0.15, maker-scaffold03410-augustus-gene-0.22, maker-scaffold00712-snap-gene-0.44, g35893, g29350, g40067,
g9129, maker-scaffold18586-snap-gene-0.7, maker-scaffold02907-snap-gene-0.34, g26645, maker-scaffold01115-snap-gene-0.40, g26224, maker-scaffold09671-augustus-gene-0.13, g17435, maker-scaffold03718-snap-gene-0.16, augustus_masked-scaffold15675-abinit-gene-0.1, g4513, g53910, g57947, maker-scaffold09233-augustus-gene-0.11, maker-scaffold03788-augustus-gene-0.25, g1925, g56295, maker-scaffold02434-snap-gene-0.29, g42190, maker-scaffold03095-snap-gene-0.20, g770, g52665, maker-scaffold00363-augustus-gene-1.10, g43962, g40143,
g73383, g32092, maker-scaffold01966-snap-gene-0.34, augustus_masked-scaffold15544-abinit-gene-0.1, g2085, g17420, g22139, g51732, maker-scaffold00501-snap-gene-1.8, g47335, g53829, g47429, g3280, maker-scaffold00370-augustus-gene-0.37, g29831, g49505, g48458, g46318, g6089, g65818, g57148, augustus_masked-scaffold04684-abinit-gene-0.0, g15050, g23573, g64675,
g50418, g19285, g1568, maker-scaffold04232-snap-gene-0.20, g23728, g54420, g55303, g30714, maker-scaffold03194-snap-gene-0.32, snap_masked-scaffold20619-abinit-gene-0.1, maker-scaffold00193-snap-gene-1.27, maker-scaffold11023-augustus-gene-0.8, augustus_masked-scaffold05501-abinit-gene-0.4, maker-scaffold01174-augustus-gene-0.24, g16798, maker-scaffold03365-augustus-gene-0.21, maker-scaffold04057-snap-gene-0.21, g45344, g27358, g22454, g48198, g21000, maker-scaffold01577-augustus-gene-0.29, g67364, g37361,
maker-scaffold13417-augustus-gene-0.3, g75145, g35034, g73215, g25007, snap_masked-scaffold00064-abinit-gene-1.25, maker-scaffold04663-snap-gene-0.15, maker-scaffold00102-snap-gene-0.15, g40748, g27780, g55924, g73407, g2876, g40294, g56320, g6533, maker-scaffold05405-snap-gene-0.22, g6750, maker-scaffold03031-snap-gene-0.22, g60815, maker-scaffold22082-augustus-gene-0.2, g54880, g38825, g42056, maker-scaffold23182-snap-gene-0.5,
g49237, maker-scaffold05524-snap-gene-0.26, g46461, g34177, g14839, g6301, snap_masked-scaffold00205-abinit-gene-1.18, augustus_masked-scaffold04827-abinit-gene-0.5, g6415, augustus_masked-scaffold01551-abinit-gene-0.12, g22006, g57172, augustus_masked-scaffold00598-abinit-gene-0.10, g57436, g16628, maker-scaffold00729-snap-gene-0.45, g18032, g23280, g13823, augustus_masked-scaffold05168-abinit-gene-0.6, g54234, augustus_masked-scaffold11568-abinit-gene-0.0, maker-scaffold06587-snap-gene-0.13, g42962, g60273,
g63711, maker-scaffold04250-snap-gene-0.26, g25958, g38149, g36509, g16728, g40905, g17685, maker-scaffold11421-augustus-gene-0.7, maker-scaffold02799-snap-gene-0.25, g67487, maker-scaffold01859-augustus-gene-0.27, g12928, augustus_masked-scaffold00481-abinit-gene-0.7, g25004, g46711, g7822, snap_masked-scaffold00453-abinit-gene-0.19, augustus_masked-scaffold00916-abinit-gene-0.10, g5717, g37890, g29668, g16069, g35393, maker-scaffold07155-snap-gene-0.14,
g52009, g77093, maker-scaffold20476-snap-gene-0.6, g49375, maker-scaffold18054-snap-gene-0.3, g57115, g10816, g16696, g44159, maker-scaffold11944-snap-gene-0.5, maker-scaffold24947-augustus-gene-0.4, g34492, g6032, g52324, g54882, augustus_masked-scaffold11440-abinit-gene-0.0, g10367, g4750, g28649, maker-scaffold02374-snap-gene-0.28, g48027, g2260, g44225, maker-scaffold12459-augustus-gene-0.5, g41552,
maker-scaffold09867-augustus-gene-0.6, g14263, maker-scaffold15261-snap-gene-0.11, maker-scaffold09469-augustus-gene-0.9, g25639, g69278, maker-scaffold01269-augustus-gene-0.37, g31172, g53792, g14311, maker-scaffold10123-snap-gene-0.4, g69556, g38311, snap_masked-scaffold22763-abinit-gene-0.1, g44505, maker-scaffold08082-snap-gene-0.12, augustus_masked-scaffold07248-abinit-gene-0.0, g42604, g18289, maker-scaffold09965-augustus-gene-0.5, maker-scaffold00002-augustus-gene-0.39, maker-scaffold06013-augustus-gene-0.13, maker-scaffold00837-snap-gene-0.55, g16313, maker-scaffold00094-augustus-gene-1.37,
augustus_masked-scaffold33226-abinit-gene-0.0, maker-scaffold01473-snap-gene-0.32, g66602, g32778, g21285, g64207, g16950, maker-scaffold11779-augustus-gene-0.3, maker-scaffold04297-augustus-gene-0.15, augustus_masked-scaffold04121-abinit-gene-0.4, g21820, g17011, maker-scaffold00692-augustus-gene-0.27, augustus_masked-scaffold31341-abinit-gene-0.0, g42627, g44404, g68472, maker-scaffold01341-snap-gene-0.45, g631, maker-scaffold01527-snap-gene-0.32, g23379, g19487, g26074, g74659, g10329,
maker-scaffold00270-snap-gene-0.31, g61578, g37948, augustus_masked-scaffold00047-abinit-gene-0.2, g72345, maker-scaffold02474-augustus-gene-0.29, maker-scaffold05883-snap-gene-0.22, g61438, augustus_masked-scaffold01785-abinit-gene-0.2, g20612, g47873, g34675, augustus_masked-scaffold01872-abinit-gene-0.8, maker-scaffold11236-snap-gene-0.10, maker-scaffold00183-snap-gene-1.25, g29942, g52756, g10726, g55821, g73052, snap_masked-scaffold04633-abinit-gene-0.7, g17540, maker-scaffold04308-snap-gene-0.19, g77573, augustus_masked-scaffold10997-abinit-gene-0.0,
g36636, g75721, maker-scaffold00530-augustus-gene-0.31, g68726, maker-scaffold07478-augustus-gene-0.12, maker-scaffold00043-augustus-gene-1.38, g69390, maker-scaffold12478-snap-gene-0.6, g27366, g14730, g40465, g8041, maker-scaffold09240-augustus-gene-0.19, g68073, g56383, g8640, maker-scaffold22651-augustus-gene-0.3, g33164, snap_masked-scaffold06776-abinit-gene-0.7, snap_masked-scaffold05793-abinit-gene-0.11, augustus_masked-scaffold00041-abinit-gene-0.8, g19139, g7636, g59806, maker-scaffold04631-augustus-gene-0.18,
g47201, maker-scaffold12314-snap-gene-0.3, g41795, maker-scaffold04487-augustus-gene-0.16, maker-scaffold00553-snap-gene-0.47, g18387, maker-scaffold05517-augustus-gene-0.10, maker-scaffold09432-snap-gene-0.14, g11450, augustus_masked-scaffold19748-abinit-gene-0.0, g29890, maker-scaffold00112-augustus-gene-1.40, augustus_masked-scaffold00665-abinit-gene-0.9, g41863, g37428, augustus_masked-scaffold01510-abinit-gene-0.2, g2234, snap_masked-scaffold22203-abinit-gene-0.5, maker-scaffold04347-augustus-gene-0.10, maker-scaffold03136-augustus-gene-0.28, g63444, augustus_masked-scaffold03797-abinit-gene-0.0, g4199, augustus_masked-scaffold04320-abinit-gene-0.1, augustus_masked-scaffold28677-abinit-gene-0.0,
g52552, g26703, snap_masked-scaffold02268-abinit-gene-0.13, maker-scaffold00589-snap-gene-0.61, g8748, g32606, augustus_masked-scaffold02337-abinit-gene-0.5, g9062, g44755, g61699, g5595, augustus_masked-scaffold09240-abinit-gene-0.5, augustus_masked-scaffold30221-abinit-gene-0.0, g30661, augustus_masked-scaffold00445-abinit-gene-0.15, g24174, g118, maker-scaffold14878-augustus-gene-0.4, g13310, g63085, g52112, maker-scaffold10854-snap-gene-0.13, maker-scaffold05351-augustus-gene-0.9, g46942, g14554,
g52895, maker-scaffold00042-snap-gene-1.41, maker-scaffold06842-augustus-gene-0.9, maker-scaffold09384-augustus-gene-0.5, g23826, g12891, g63460, g59763, augustus_masked-scaffold01701-abinit-gene-0.3, g60955, g40060, maker-scaffold02801-augustus-gene-0.31, augustus_masked-scaffold01092-abinit-gene-0.12, snap_masked-scaffold02268-abinit-gene-0.17, g25331, g59319, g46816, maker-scaffold01930-augustus-gene-0.25, g34621, maker-scaffold07888-snap-gene-0.13, g43310, g16335, g14094, maker-scaffold04235-snap-gene-0.15, g74373,
maker-scaffold05106-augustus-gene-0.10, g32684, g49787, g38826, g6432, g31142, maker-scaffold00870-snap-gene-0.33, augustus_masked-scaffold29564-abinit-gene-0.0, g55509, g33793, g50364, g49271, g27105, g22855, maker-scaffold00124-snap-gene-0.34, g7166, maker-scaffold00104-augustus-gene-1.41, maker-scaffold10080-augustus-gene-0.9, augustus_masked-scaffold05058-abinit-gene-0.7, g6309, g59592, g39184, g57061, g57837, g15813,
augustus_masked-scaffold00403-abinit-gene-1.1, g20922, augustus_masked-scaffold00932-abinit-gene-0.16, maker-scaffold00175-snap-gene-1.34, g42345, augustus_masked-scaffold02171-abinit-gene-0.0, g17799, maker-scaffold05364-augustus-gene-0.7, maker-scaffold00847-snap-gene-0.41, g7265, g579, g52327, g50967, g14483, g46678, g27345, g19490, g44994, g8698, g57919, g2976, g44587, maker-scaffold18795-snap-gene-0.3, g69670, g49023,
g15686, g70101, g21412, maker-scaffold00747-snap-gene-0.53, g32333, maker-scaffold00060-snap-gene-0.43, maker-scaffold05238-augustus-gene-0.8, g65726, g32189, g28854, g31016, g72946, g33588, maker-scaffold05317-snap-gene-0.17, g16879, g60502, g37441, g28443, g27453, g686, augustus_masked-scaffold03103-abinit-gene-0.3, maker-scaffold03121-augustus-gene-0.26, g45738, g6899, maker-scaffold00045-snap-gene-1.62,
g53670, g64501, augustus_masked-scaffold00076-abinit-gene-0.19, snap_masked-scaffold02091-abinit-gene-0.8, maker-scaffold13086-augustus-gene-0.7, maker-scaffold05807-augustus-gene-0.12, g28934, g33827, maker-scaffold04286-snap-gene-0.21, g7502, g33455, augustus_masked-scaffold06055-abinit-gene-0.5, g71159, g47703, g51581, augustus_masked-scaffold07303-abinit-gene-0.3, g32918, g70719, maker-scaffold03066-snap-gene-0.25, g67434, snap_masked-scaffold06740-abinit-gene-0.5, maker-scaffold00424-augustus-gene-1.6, g19622, g21658, g4578,
maker-scaffold02648-snap-gene-0.13, maker-scaffold01705-snap-gene-0.24, g59032, g31831, g7226, g76205, augustus_masked-scaffold08635-abinit-gene-0.2, g47594, g48803, augustus_masked-scaffold00583-abinit-gene-0.8, g23818, g8314, g14192, g31737, maker-scaffold00215-snap-gene-0.36, g11042, g59467, g61314, g66458, g29791, maker-scaffold02042-augustus-gene-0.22, g33217, g65998, maker-scaffold17249-augustus-gene-0.4, g19143,
g26092, augustus_masked-scaffold07385-abinit-gene-0.0, maker-scaffold09921-augustus-gene-0.10, maker-scaffold07317-snap-gene-0.21, maker-scaffold32371-snap-gene-0.2, g2847, g55138, snap_masked-scaffold13085-abinit-gene-0.3, augustus_masked-scaffold33573-abinit-gene-0.0, maker-scaffold00445-snap-gene-0.59, maker-scaffold00493-snap-gene-0.32, g65498, snap_masked-scaffold05157-abinit-gene-0.17, g72234, maker-scaffold11272-snap-gene-0.6, g16925, augustus_masked-scaffold01136-abinit-gene-0.12, g5352, augustus_masked-scaffold00077-abinit-gene-1.1, g39073, g14467, g44278, g33883, g9884, snap_masked-scaffold00365-abinit-gene-0.36,
augustus_masked-scaffold00323-abinit-gene-1.0, g76274, g42847, g23416, maker-scaffold07079-augustus-gene-0.26, g14691, g26145, maker-scaffold33598-augustus-gene-0.2, g65797, g41470, g24395, augustus_masked-scaffold06711-abinit-gene-0.2, g46304, augustus_masked-scaffold02233-abinit-gene-0.5, g73834, maker-scaffold05232-snap-gene-0.20, g21606, g36684, g37253, g36734, g56728, g53560, g7640, g15264, maker-scaffold00787-snap-gene-0.27,
g26865, g53351, maker-scaffold00427-augustus-gene-0.41, g7010, g1094, g62157, maker-scaffold01189-augustus-gene-0.32, g58857, g23420, maker-scaffold00835-augustus-gene-0.38, maker-scaffold02058-augustus-gene-0.38, g66873, g50858, augustus_masked-scaffold39830-abinit-gene-0.0, g34598, maker-scaffold25445-snap-gene-0.4, maker-scaffold01153-snap-gene-0.45, maker-scaffold04598-augustus-gene-0.16, g37237, g39337, g72235, g52937, g54324, g42671, g62255,
maker-scaffold22524-snap-gene-0.4, maker-scaffold02322-augustus-gene-0.45, snap_masked-scaffold04596-abinit-gene-0.11, maker-scaffold00054-augustus-gene-1.44, augustus_masked-scaffold06095-abinit-gene-0.1, snap_masked-scaffold00395-abinit-gene-1.13, maker-scaffold18729-augustus-gene-0.8, g49598, g19260, g51507, maker-scaffold03458-augustus-gene-0.16, g37406, augustus_masked-scaffold32270-abinit-gene-0.1, g31792, g7386, g40240, maker-scaffold01532-augustus-gene-0.20, g21526, maker-scaffold00818-snap-gene-0.58, g11748, g26736, g25037, g6400, maker-scaffold00530-snap-gene-1.13, g68811,
g68411, g20764, maker-scaffold01297-augustus-gene-0.35, maker-scaffold05506-augustus-gene-0.8, maker-scaffold15198-augustus-gene-0.3, g67977, g26709, g40616, augustus_masked-scaffold01919-abinit-gene-0.8, snap_masked-scaffold20598-abinit-gene-0.0, maker-scaffold06774-augustus-gene-0.13, augustus_masked-scaffold01281-abinit-gene-0.4, g51872, g41533, g838, g27722, maker-scaffold12896-snap-gene-0.6, g72055, g42037, g41171, maker-scaffold03195-augustus-gene-0.20, g41379, g13489, maker-scaffold08504-snap-gene-0.13, g50662,
augustus_masked-scaffold01326-abinit-gene-0.7, g41352, g31320, g23857, g22753, g52408, g37926, snap_masked-scaffold00445-abinit-gene-0.28, augustus_masked-scaffold05495-abinit-gene-0.0, g50307, g62916, g38157, g5126, g8644, augustus_masked-scaffold04543-abinit-gene-0.5, augustus_masked-scaffold00302-abinit-gene-0.14, g44261, g39138, g45582, snap_masked-scaffold24419-abinit-gene-0.1, g52019, maker-scaffold05005-augustus-gene-0.24, g28591, g72460, g71619,
maker-scaffold00191-augustus-gene-1.29, g57405, g28318, augustus_masked-scaffold03103-abinit-gene-0.1, g64753, augustus_masked-scaffold00855-abinit-gene-0.3, g38760, g53531, g777, g42688, maker-scaffold04786-snap-gene-0.14, g8846, augustus_masked-scaffold07750-abinit-gene-0.3, maker-scaffold02301-augustus-gene-0.34, g25131, g26455, g50530, g55753, augustus_masked-scaffold00318-abinit-gene-1.5, g1023, g33785, maker-scaffold02677-snap-gene-0.24, g14137, snap_masked-scaffold04812-abinit-gene-0.10, maker-scaffold03716-snap-gene-0.23,
g10394, maker-scaffold24171-snap-gene-0.3, maker-scaffold04206-snap-gene-0.33, g25973, g51796, g18945, g30135, g66211, g14363, maker-scaffold21263-augustus-gene-0.4, g40940, g60551, g49226, g39419, maker-scaffold04324-augustus-gene-0.9, maker-scaffold08137-snap-gene-0.8, maker-scaffold06650-snap-gene-0.20, g57270, maker-scaffold04026-augustus-gene-0.13, g16510, g51021, g53711, g63907, g7890, maker-scaffold01097-snap-gene-0.44,
g22267, g47491, maker-scaffold09813-augustus-gene-0.2, g38190, augustus_masked-scaffold04148-abinit-gene-0.4, g57613, g67639, augustus_masked-scaffold06270-abinit-gene-0.3, g65385, g33812, g23691, maker-scaffold05045-augustus-gene-0.17, augustus_masked-scaffold04559-abinit-gene-0.2, augustus_masked-scaffold13917-abinit-gene-0.0, g58316, g44838, g40324, augustus_masked-scaffold03157-abinit-gene-0.1, g61060, g31490, maker-scaffold00618-augustus-gene-0.44, maker-scaffold01754-snap-gene-0.29, augustus_masked-scaffold23647-abinit-gene-0.0, g2289, maker-scaffold08924-snap-gene-0.10,
g69103, snap_masked-scaffold28609-abinit-gene-0.2, g71425, g39423, g22878, maker-scaffold06524-snap-gene-0.11, g5508, g14666, maker-scaffold02258-augustus-gene-0.31, maker-scaffold17287-augustus-gene-0.6, augustus_masked-scaffold06027-abinit-gene-0.3, g5564, augustus_masked-scaffold06164-abinit-gene-0.1, maker-scaffold21868-snap-gene-0.4, g70376, maker-scaffold00077-snap-gene-1.31, g2763, augustus_masked-scaffold05040-abinit-gene-0.5, maker-scaffold01198-snap-gene-0.34, g64745, maker-scaffold10544-augustus-gene-0.3, augustus_masked-scaffold00618-abinit-gene-0.10, maker-scaffold10076-augustus-gene-0.13, g18291, augustus_masked-scaffold03995-abinit-gene-0.3,
maker-scaffold01859-snap-gene-0.28, g36493, g14356, g67558, maker-scaffold04233-augustus-gene-0.17, g30743, g5526, augustus_masked-scaffold00143-abinit-gene-1.2, maker-scaffold01513-augustus-gene-0.29, maker-scaffold16779-snap-gene-0.3, augustus_masked-scaffold01949-abinit-gene-0.8, g12696, snap_masked-scaffold16477-abinit-gene-0.4, g43441, g9434, snap_masked-scaffold06140-abinit-gene-0.9, maker-scaffold01092-snap-gene-0.46, g45717, g23813, maker-scaffold20495-snap-gene-0.8, maker-scaffold03942-augustus-gene-0.12, g24054, g18931, g1237, maker-scaffold28190-augustus-gene-0.2,
g849, g42762, g34417, maker-scaffold06179-snap-gene-0.12, g21141, g5501, g29661, g23593, g43618, augustus_masked-scaffold09580-abinit-gene-0.0, maker-scaffold02236-augustus-gene-0.24, g16022, g59219, g23099, g59286, g24133, maker-scaffold00142-snap-gene-0.21, maker-scaffold16544-snap-gene-0.3, g32297, maker-scaffold17239-snap-gene-0.4, g65091, g18703, g18914, g45829, snap_masked-scaffold02498-abinit-gene-0.19,
augustus_masked-scaffold04781-abinit-gene-0.2, maker-scaffold30617-snap-gene-0.3, maker-scaffold02325-snap-gene-0.31, g42818, g72850, g64421, g18558, g4108, maker-scaffold00894-snap-gene-0.36, g22292, g638, g57155, g36251, g33402, g47341, g64423, g33394, g7865, g64901, g12409, g69717, maker-scaffold09828-snap-gene-0.5, g6399, maker-scaffold02730-augustus-gene-0.29, g43895,
g30423, maker-scaffold00260-augustus-gene-0.30, maker-scaffold07877-augustus-gene-0.10, g30252, maker-scaffold02726-augustus-gene-0.25, g19438, g21504, g75718, g29647, g65242, augustus_masked-scaffold05908-abinit-gene-0.1, maker-scaffold19197-snap-gene-0.3, snap_masked-scaffold02702-abinit-gene-0.10, g61159, g1647, g80299, maker-scaffold00047-augustus-gene-1.33, g12597, g37286, maker-scaffold01292-snap-gene-0.35, g5604, snap_masked-scaffold10578-abinit-gene-0.7, g38700, g24114, augustus_masked-scaffold05097-abinit-gene-0.0,
g73733, maker-scaffold04925-snap-gene-0.21, augustus_masked-scaffold07288-abinit-gene-0.0, g13226, g54883, g49115, g19206, g33957, maker-scaffold08914-augustus-gene-0.7, snap_masked-scaffold01355-abinit-gene-0.12, augustus_masked-scaffold01660-abinit-gene-0.5, g48174, g53100, maker-scaffold01186-snap-gene-0.47, g40751, g75407, g12117, g58235, g38943, g31270, g15469, augustus_masked-scaffold06740-abinit-gene-0.0, g68874, g8986, g74624,
maker-scaffold03088-augustus-gene-0.16, g12606, g22070, g10481, maker-scaffold03295-augustus-gene-0.23, g73975, maker-scaffold14453-snap-gene-0.7, g23798, augustus_masked-scaffold04862-abinit-gene-0.3, g947, g44177, g8345, g21729, g15148, g75898, maker-scaffold03741-augustus-gene-0.10, g22877, g41965, g9404, maker-scaffold01728-augustus-gene-0.25, g33698, g15507, g48736, g54194, maker-scaffold03575-augustus-gene-0.20,
g34105, maker-scaffold02740-augustus-gene-0.17, g65621, g10411, g34739, g55946, g2746, g18307, g70449, maker-scaffold13483-snap-gene-0.8, maker-scaffold09408-augustus-gene-0.9, g23322, augustus_masked-scaffold00278-abinit-gene-0.10, augustus_masked-scaffold23092-abinit-gene-0.0, maker-scaffold00212-snap-gene-1.32, g23257, g8998, g78522, maker-scaffold11104-snap-gene-0.5, maker-scaffold03904-augustus-gene-0.20, g38005, maker-scaffold22138-augustus-gene-0.4, g48827, g10323, maker-scaffold00941-augustus-gene-0.29,
g50342, g9331, augustus_masked-scaffold00761-abinit-gene-0.6, g23808, maker-scaffold01813-augustus-gene-0.25, maker-scaffold00212-augustus-gene-0.40, g65839, maker-scaffold01258-snap-gene-0.32, augustus_masked-scaffold03257-abinit-gene-0.8, maker-scaffold06878-augustus-gene-0.8, augustus_masked-scaffold00525-abinit-gene-1.0, maker-scaffold09493-snap-gene-0.7, augustus_masked-scaffold00021-abinit-gene-1.2, g26493, g18305, g62253, g39815, maker-scaffold02809-snap-gene-0.17, g73263, g56360, g38597, maker-scaffold05689-snap-gene-0.20, maker-scaffold16611-augustus-gene-0.13, g65, g74672,
maker-scaffold01523-snap-gene-0.21, g36162, augustus_masked-scaffold12132-abinit-gene-0.1, maker-scaffold01030-augustus-gene-0.32, g45439, augustus_masked-scaffold00871-abinit-gene-0.8, g60003, augustus_masked-scaffold00810-abinit-gene-0.7, g5969, g45725, g29133, g62993, g7501, snap_masked-scaffold03878-abinit-gene-0.23, g44071, g41874, snap_masked-scaffold29792-abinit-gene-0.1, g6410, g21295, g47619, g34956, g53457, g55305, maker-scaffold02381-snap-gene-0.27, g74212,
g3612, maker-scaffold25504-snap-gene-0.6, maker-scaffold00576-augustus-gene-1.11, g64499, g63205, maker-scaffold02778-augustus-gene-0.18, snap_masked-scaffold00595-abinit-gene-1.4, maker-scaffold14604-snap-gene-0.3, g29004, maker-scaffold09235-snap-gene-0.17, g61706, g30181, maker-scaffold12683-snap-gene-0.6, g3174, g5093, augustus_masked-scaffold31394-abinit-gene-0.1, augustus_masked-scaffold15282-abinit-gene-0.2, maker-scaffold03504-augustus-gene-0.28, g12427, g66078, augustus_masked-scaffold07548-abinit-gene-0.1, g37457, g2358, snap_masked-scaffold00006-abinit-gene-2.43, augustus_masked-scaffold18133-abinit-gene-0.1,
g473, g17606, maker-scaffold04045-snap-gene-0.28, g40266, g75638, g30934, augustus_masked-scaffold00130-abinit-gene-0.2, g58476, g41515, g31745, g32645, g54574, maker-scaffold08574-snap-gene-0.12, g23812, g1699, g16249, g38926, g59954, augustus_masked-scaffold26185-abinit-gene-0.0, g63713, g46411, g56505, g6291, maker-scaffold11559-snap-gene-0.11, maker-scaffold05309-augustus-gene-0.16,
g72612, snap_masked-scaffold07991-abinit-gene-0.5, g55522, maker-scaffold01366-augustus-gene-0.25, maker-scaffold00299-snap-gene-0.38, maker-scaffold01147-snap-gene-0.31, g43303, g11806, g27773, maker-scaffold03217-augustus-gene-0.14, g13013, g52196, augustus_masked-scaffold00355-abinit-gene-1.1, maker-scaffold02176-snap-gene-0.20, g53282, augustus_masked-scaffold00456-abinit-gene-0.1, g71075, maker-scaffold00988-snap-gene-0.41, g1860, g15922, g24792, g55349, g38313, g20758, g4103,
g4182, augustus_masked-scaffold14241-abinit-gene-0.1, g65977, g11686, maker-scaffold10731-augustus-gene-0.10, g42118, snap_masked-scaffold09490-abinit-gene-0.8, augustus_masked-scaffold04349-abinit-gene-0.2, g55498, maker-scaffold03068-augustus-gene-0.10, g24727, maker-scaffold02000-augustus-gene-0.33, g330, g60717, maker-scaffold04696-augustus-gene-0.15, g48442, maker-scaffold00363-augustus-gene-1.9, g77732, g13737, g1862, g2353, maker-scaffold04136-augustus-gene-0.12, g70399, g64050, maker-scaffold11599-snap-gene-0.10,
g53703, g70360, augustus_masked-scaffold00896-abinit-gene-0.3, g59901, g48044, g38508, g32732, g50471, g5787, g31881, maker-scaffold00479-augustus-gene-0.29, g62865, maker-scaffold02312-augustus-gene-0.25, g24338, g23425, maker-scaffold05611-augustus-gene-0.15, snap_masked-scaffold04403-abinit-gene-0.12, g25447, g34724, g18150, g63138, g45989, maker-scaffold14803-snap-gene-0.2, g67008, g5495,
g32323, g69625, g46098, augustus_masked-scaffold15191-abinit-gene-0.0, maker-scaffold03831-snap-gene-0.19, g55523, g6061, g61943, g37094, g34745, g5819, g27188, g56631, maker-scaffold01924-snap-gene-0.33, augustus_masked-scaffold00100-abinit-gene-0.7, augustus_masked-scaffold12311-abinit-gene-0.0, g36641, maker-scaffold07703-snap-gene-0.9, maker-scaffold03848-augustus-gene-0.24, g5428, g25214, maker-scaffold01669-snap-gene-0.31, maker-scaffold05344-augustus-gene-0.14, g835, g60569,
maker-scaffold01240-augustus-gene-0.24, augustus_masked-scaffold00539-abinit-gene-0.12, g37170, g26795, snap_masked-scaffold03226-abinit-gene-0.27, g2875, g12650, g19742, g37680, g32098, g15920, maker-scaffold00948-snap-gene-0.52, g33956, g10624, g34597, g56998, g32475, maker-scaffold00039-augustus-gene-1.26, augustus_masked-scaffold15082-abinit-gene-0.0, g6322, g22822, maker-scaffold01939-augustus-gene-0.23, g1592, g75125, g70692,
g78024, g31149, g7325, g17579, g39500, g64552, g61932, augustus_masked-scaffold03034-abinit-gene-0.1, g1687, g3011, g30806, g57704, g28865, g42082, g32415, g30801, g71834, maker-scaffold05233-augustus-gene-0.6, augustus_masked-scaffold17335-abinit-gene-0.0, g65170, maker-scaffold00441-augustus-gene-0.40, maker-scaffold02131-snap-gene-0.28, augustus_masked-scaffold05080-abinit-gene-0.0, g67096, maker-scaffold05863-snap-gene-0.18,
g37107, snap_masked-scaffold41252-abinit-gene-0.0, g25541, g893, g24283, maker-scaffold06303-snap-gene-0.12, g57358, g64080, g36134, g24438, maker-scaffold17786-snap-gene-0.7, g18443, g2310, g6744, g75152, g19236, maker-scaffold22068-snap-gene-0.4, g13204, g14038, g39668, augustus_masked-scaffold06930-abinit-gene-0.6, g22758, g56536, g30924, maker-scaffold01591-augustus-gene-0.23,
g23348, g49312, maker-scaffold00644-augustus-gene-0.49, augustus_masked-scaffold01852-abinit-gene-0.5, g56322, g51554, maker-scaffold07199-augustus-gene-0.13, g44309, augustus_masked-scaffold06050-abinit-gene-0.1, g55478, g63222, g28583, g33234, g73466, g57764, g10249, g57367, g20129, g11903, g15342, g31781, maker-scaffold00818-augustus-gene-0.53, maker-scaffold04607-augustus-gene-0.13, g70324, g7811
